Pathway: Aminobenzoate degradation - Gordonia jinghuaiqii
KEGG pathway gji00627
Organism: Gordonia jinghuaiqii (Prokaryotes > Bacteria > Actinomycetota > Gordonia)
Derived from the reference map by orthology, which does not show that the pathway is active here.
Class: Metabolism > Xenobiotics biodegradation and metabolism

Reactions:
Benzoyl phosphate => Benzoate. Benzoyl phosphate + H2O <=> Benzoate + Orthophosphate (R01421, EC 3.6.1.7). Catalysed by acylphosphatase: H1R19_09980.
Crotonoyl-CoA => (S)-3-Hydroxybutanoyl-CoA. (S)-3-Hydroxybutanoyl-CoA <=> Crotonoyl-CoA + H2O (R03026, EC 4.2.1.17). Catalysed by enoyl-CoA hydratase: H1R19_03865, H1R19_15870, H1R19_20035.
Thiobenzamide => Thiobenzamide S-oxide. Thiobenzamide + Oxygen + NADPH + H+ <=> Thiobenzamide S-oxide + NADP+ + H2O (R07836, EC 1.14.13.-). Catalysed by monooxygenase: H1R19_12725.
Thiobenzamide S-oxide => Thiobenzamide S,S-dioxide. Thiobenzamide S-oxide + NADPH + H+ + Oxygen <=> Thiobenzamide S,S-dioxide + NADP+ + H2O (R07837, EC 1.14.13.-). Catalysed by monooxygenase: H1R19_12725.
Benzamide => Benzoate. Benzamide + H2O <=> Benzoate + Ammonia (R05590, EC 3.5.1.4). Catalysed by amidase: H1R19_02945, H1R19_17465, H1R19_21830, H1R19_22110.
